Malonyl-CoA biosynthesis in Streptococcus vicugnae

Class: Lipid metabolism. Proteins placed by automatic annotation (unreviewed entries).

Sub-pathway: malonyl-CoA from acetyl-CoA
Step 1 of 1: biotin carboxylase (EC 6.3.4.14). Genes: E0E04_00920 (A0A4R5G6K6)
  N(6)-biotinyl-L-lysyl-[protein] + hydrogencarbonate + ATP = N(6)-carboxybiotinyl-L-lysyl-[protein] + ADP + phosphate + H(+) [RHEA:13501]
Step 1 of 1: acetyl-CoA carboxytransferase (EC 2.1.3.15). Genes: accA (E0E04_00930, A0A4R5G6J4), accD (E0E04_00925, A0A4R5G7N8)
  N(6)-carboxybiotinyl-L-lysyl-[protein] + acetyl-CoA = N(6)-biotinyl-L-lysyl-[protein] + malonyl-CoA [RHEA:54728]
